MapMan bin: Photosynthesis > photophosphorylation > photosystem I > PS-I complex > component PsaN
Species: Avicennia marina
Database: MapMan bin assignment (PLAZA 5.0)
Identifier: 1.1.4.2.14
Parent bin: Photosynthesis > photophosphorylation > photosystem I > PS-I complex

Genes assigned to this bin (1):
- MSTRG.2649
